Aromatic amino acid biosynthesis in Alkaliphilus metalliredigens QYMF

Genome GCF_000016985.1 (Clostridia); 17 of 23 orthologous groups present.

- AroGA, 3-deoxy-D-arabino-heptulosonate 7-phosphate (DAHP) synthase (COG2876; EC 2.5.1.54): AMET_RS03215 (WP_011971777.1, 332 aa), AMET_RS10690 (WP_012063300.1, 258 aa)
  D-erythrose 4-phosphate + phosphoenolpyruvate + H2O = 7-phospho-2-dehydro-3-deoxy-D-arabino-heptonate + phosphate
- AroB, 3-dehydroquinate synthetase (COG0337; EC 4.2.3.4): AMET_RS03240 (WP_011971783.1, 356 aa)
  7-phospho-2-dehydro-3-deoxy-D-arabino-heptonate = 3-dehydroquinate + phosphate
- AroQ, 3-dehydroquinate dehydratase (COG0757; EC 4.2.1.10): AMET_RS05300 (WP_012062328.1, 145 aa), AMET_RS12290 (WP_012063616.1, 61 aa)
  3-dehydroquinate = 3-dehydroshikimate + H2O
- AroE, Shikimate 5-dehydrogenase (COG0169; EC 1.1.1.25): AMET_RS05305 (WP_012062329.1, 286 aa)
  shikimate + NADP(+) = 3-dehydroshikimate + NADPH + H(+)
- AroK, Shikimate kinase (COG0703; EC 2.7.1.71): AMET_RS03245 (WP_011971784.1, 269 aa)
  shikimate + ATP = 3-phosphoshikimate + ADP + H(+)
- AroA, 5-enolpyruvylshikimate-3-phosphate synthase (COG0128; EC 2.5.1.19): AMET_RS03225 (WP_011971780.1, 425 aa)
  3-phosphoshikimate + phosphoenolpyruvate = 5-O-(1-carboxyvinyl)-3-phosphoshikimate + phosphate
- AroC, Chorismate synthase (COG0082; EC 4.2.3.5): AMET_RS03235 (WP_011971782.1, 380 aa)
  5-O-(1-carboxyvinyl)-3-phosphoshikimate = chorismate + phosphate
- PheA, Chorismate mutase (COG1605; EC 5.4.99.5): AMET_RS03245 (WP_011971784.1, 269 aa)
  chorismate = prephenate
- PheA2, Prephenate dehydratase (COG0077; EC 4.2.1.51): AMET_RS03230 (WP_011971781.1, 275 aa)
  prephenate + H(+) = 3-phenylpyruvate + CO2 + H2O
- TyrA, Prephenate dehydrogenase (COG0287; EC 1.3.1.12): AMET_RS03220 (WP_011971779.1, 375 aa)
  prephenate + NAD(+) = 3-(4-hydroxyphenyl)pyruvate + CO2 + NADH
- TrpE, Anthranilate/para-aminobenzoate synthases component I (COG0147): AMET_RS05315 (WP_041720388.1, 485 aa), AMET_RS10660 (WP_012063294.1, 456 aa)
- PabA, Anthranilate/para-aminobenzoate synthase component II (glutamine amidotransferase) (COG0512): AMET_RS05320 (WP_012062332.1, 187 aa), AMET_RS10655 (WP_041721551.1, 199 aa)
- TrpD, Anthranilate phosphoribosyltransferase glycosyltransferase domain (COG0547; EC 2.4.2.18): AMET_RS05325 (WP_041721410.1, 339 aa)
  N-(5-phospho-beta-D-ribosyl)anthranilate + diphosphate = 5-phospho-alpha-D-ribose 1-diphosphate + anthranilate
- TrpF, Phosphoribosylanthranilate isomerase (COG0135; EC 5.3.1.24): AMET_RS05335 (WP_041720389.1, 204 aa)
  N-(5-phospho-beta-D-ribosyl)anthranilate = 1-(2-carboxyphenylamino)-1-deoxy-D-ribulose 5-phosphate
- TrpC, Indole-3-glycerol phosphate synthase (COG0134; EC 4.1.1.48): AMET_RS05330 (WP_012062334.1, 261 aa)
  1-(2-carboxyphenylamino)-1-deoxy-D-ribulose 5-phosphate + H(+) = (1S,2R)-1-C-(indol-3-yl)glycerol 3-phosphate + CO2 + H2O
- TrpA, Tryptophan synthase alpha chain (COG0159; EC 4.2.1.20): AMET_RS05345 (WP_012062337.1, 266 aa)
  (1S,2R)-1-C-(indol-3-yl)glycerol 3-phosphate + L-serine = D-glyceraldehyde 3-phosphate + L-tryptophan + H2O
- TrpB, Tryptophan synthase beta chain (COG0133; EC 4.2.1.20): AMET_RS05340 (WP_012062336.1, 400 aa)
  (1S,2R)-1-C-(indol-3-yl)glycerol 3-phosphate + L-serine = D-glyceraldehyde 3-phosphate + L-tryptophan + H2O
Not found in this genome: AroG1 (COG0722), AroG2 (COG3200), AroD (COG0710), AroK2 (COG1685), AroH (COG4401), TrpB2 (COG1350)
